Pyruvate fermentation in Blautia hansenii DSM 20583

Class: Fermentation. Proteins placed by automatic annotation (unreviewed entries).

Sub-pathway: formate from pyruvate
Step 1 of 1: formate C-acetyltransferase (EC 2.3.1.54). Genes: pflB (BLAHAN_06751, C9LBE3)
  formate + acetyl-CoA = pyruvate + CoA [RHEA:11844]
